# Oxidative phosphorylation - Lactobacillus amylovorus 30SC
KEGG pathway lai00190
Organism: Lactobacillus amylovorus 30SC (Prokaryotes > Bacteria > Bacilli > Lactobacillus)
The steps and any description are KEGG's general ones. This genome's genes are matched to them by orthology.
Class: Metabolism > Energy metabolism

Genes:
* LAC30SC_03835: F0F1 ATP synthase subunit alpha [K02111; EC 7.1.2.2, 7.2.2.1]
* LAC30SC_03845: F0F1 ATP synthase subunit beta [K02112; EC 7.1.2.2, 7.2.2.1]
* LAC30SC_03840: F0F1 ATP synthase subunit gamma [K02115]
* LAC30SC_03830: F0F1 ATP synthase subunit delta [K02113]
* atpC (LAC30SC_03850): F0F1 ATP synthase subunit epsilon [K02114]
* LAC30SC_03815: F0F1 ATP synthase subunit A [K02108]
* LAC30SC_03825: F0F1 ATP synthase subunit B [K02109]
* LAC30SC_03820: F0F1 ATP synthase subunit C [K02110]
* LAC30SC_06915: Cation-transporting ATPase [K01535; EC 7.1.2.1]
* LAC30SC_05910: putative manganese-dependent inorganic pyrophosphatase [K15986; EC 3.6.1.1]
* LAC30SC_05520: polyphosphate kinase [K00937; EC 2.7.4.1]

Modules complete in this genome:
* F-type ATPase, prokaryotes and chloroplasts (M00157)
